EMBL GEMs Mycobacterium mageritense DSM 44476 CIP 104973: Alternate Carbon Metabolism
Organism: Mycobacterium mageritense DSM 44476 CIP 104973
112 reactions and 145 genes.
The model file names no subsystems; reactions are grouped by the subsystem or pathway that their identifiers have in BiGG, VMH, KEGG or MetaCyc, so a group may be only a fragment of its pathway.

- H2O + 2-Hydroxyhepta-2-4-dienedioate -> 2,4-Dihydroxyhept-2-enedioate in the cytosol. 2hh24dd hydratase, encoded by WP_036430085.1.
- 2,4-Dihydroxyhept-2-enedioate -> Pyruvate + Succinic semialdehyde in the cytosol. 2,4-dihydroxyhept-2-ene-1,7-dioic acid aldolase (EC 4.1.2.52), no gene assigned.
- 2-Dehydro-3-deoxy-D-galactonate 6-phosphate <-> Glyceraldehyde 3-phosphate + Pyruvate in the cytosol. 2-dehydro-3-deoxy-6-phosphogalactonate aldolase (EC 4.1.2.55), encoded by WP_036431864.1.
- D-Tagatose 1,6-biphosphate <-> Dihydroxyacetone phosphate + Glyceraldehyde 3-phosphate in the cytosol. Tagatose-bisphosphate aldolase (EC 4.1.2.40), encoded by WP_036432336.1 and WP_081812513.1.
- L-Rhamnulose 1-phosphate <-> Dihydroxyacetone phosphate + L-Lactaldehyde in the cytosol. Rhamnulose-1-phosphate aldolase (EC 4.1.2.19), no gene assigned.
- H2O + L-Lactaldehyde + NAD+ -> 2 H+ + L-Lactate + NADH in the cytosol. Lactaldehyde dehydrogenase (EC 1.2.1.22), encoded by WP_036428962.1 or WP_036432469.1 or WP_036432638.1 or WP_036432970.1 or WP_036435801.1 or WP_051578943.1.
- H+ + L-Lactaldehyde + NADH <-> (S)-Propane-1,2-diol + NAD+ in the cytosol. Lacaldehyde reductase (S-propane-1,2-diol forming) (EC 1.1.1.77), encoded by WP_036433007.1.
- (S)-Propane-1,2-diol -> H2O + Propanal in the cytosol. Propanediol dehydratase (EC 4.2.1.28), encoded by WP_036428956.1 and WP_036428957.1 and WP_036434365.1.
- H2O + NADP+ + Propanal -> 2 H+ + NADPH + Propionate (n-C3:0) in the cytosol. Aldehyde dehydrogenase (propanal, NADP), encoded by WP_036428962.1 or WP_036429651.1.
- Methylisocitrate <-> Pyruvate + Succinate in the cytosol. Methylisocitrate lyase (EC 4.1.3.30), encoded by WP_036432834.1 or WP_036436661.1 or WP_036442448.1.
- Propanoyl-CoA + Succinate -> Propionate (n-C3:0) + Succinyl-CoA in the cytosol. Propanoyl-CoA: succinate CoA-transferase (EC 2.8.3.1), encoded by WP_081812658.1.
- Succinyl-CoA -> (R)-Methylmalonyl-CoA in the cytosol. Methylmalonyl-CoA mutase (EC 5.4.99.2), encoded by WP_051579055.1 or (WP_036436091.1 and WP_036436092.1) or (WP_036441682.1 and WP_036442270.1).
- (R)-Methylmalonyl-CoA <-> (S)-Methylmalonyl-CoA in the cytosol. Methylmalonyl-CoA epimerase (EC 5.1.99.1), encoded by WP_036433608.1 or WP_036436023.1.
- H+ + (S)-Methylmalonyl-CoA -> CO2 + Propanoyl-CoA in the cytosol. Methylmalonyl-CoA decarboxylase (EC 4.1.1.9), encoded by WP_036433935.1.
- H2O + Oxaloacetate + Propanoyl-CoA -> 2-Methylcitrate + CoA + H+ in the cytosol. 2-methylcitrate synthase (EC 2.3.3.5), no gene assigned.
- 2-Methylcitrate -> Cis-2-Methylaconitate + H2O in the cytosol. 2-methylcitrate dehydratase (EC 4.2.1.79), encoded by WP_036442446.1.
- Cis-2-Methylaconitate + H2O <-> Methylisocitrate in the cytosol. 2-methylisocitrate dehydratase (EC 4.2.1.99), encoded by WP_036429404.1 or WP_036433229.1.
- 3-hydroxycinnamic acid + H+ + NADH + O2 -> 2,3-dihydroxicinnamic acid + H2O + NAD+ in the cytosol. 3-hydroxycinnamate hydroxylase (EC 1.14.13.127), encoded by WP_036436120.1.
- 2,3-dihydroxicinnamic acid + O2 -> H+ + 2-hydroxy-6-ketononatrienedioate in the cytosol. 2,3-dihydroxycinnamate 1,2-dioxygenase (EC 1.13.11.16), encoded by WP_081812662.1.
- H2O + 2-hydroxy-6-ketononatrienedioate -> Fumarate + H+ + 2-Oxopent-4-enoate in the cytosol. 2-hydroxy-6-ketononotrienedioate hydrolase (EC 3.7.1.14), encoded by WP_036432180.1.
- H2O + 2-Oxopent-4-enoate -> 4-Hydroxy-2-oxopentanoate in the cytosol. 2-oxopent-4-enoate hydratase (EC 4.2.1.80), encoded by WP_036430085.1.
- 4-Hydroxy-2-oxopentanoate -> Acetaldehyde + Pyruvate in the cytosol. 4-hydroxy-2-oxopentanoate aldolase (EC 4.1.3.39), encoded by WP_036430081.1.
- Acetaldehyde + H2O + NAD+ -> Acetate + 2 H+ + NADH in the cytosol. Aldehyde dehydrogenase (acetaldehyde, NAD) (EC 1.2.1.5), encoded by WP_036428962.1 or WP_036429651.1 or WP_036430368.1 or WP_036432469.1 or WP_036435801.1 or WP_036437631.1 or WP_063835117.1 or (WP_036428634.1 and WP_036429931.1).
- Acetaldehyde + H2O + NADP+ -> Acetate + 2 H+ + NADPH in the cytosol. Aldehyde dehydrogenase (acetaldehyde, NADP) (EC 1.2.1.5), encoded by WP_036428962.1 or WP_036429651.1.
- 3-(3-hydroxy-phenyl)propionate + H+ + NADH + O2 -> 3-(2,3-Dihydroxyphenyl)propanoate + H2O + NAD+ in the cytosol. 3-(3-hydroxy-phenyl)propionate hydroxylase (EC 1.14.13.127), encoded by WP_036436120.1.
- 3-(2,3-Dihydroxyphenyl)propanoate + O2 -> H+ + 2-Hydroxy-6-oxonona-2,4-diene-1,9-dioate in the cytosol. 2,3-dihydroxypheylpropionate 1,2-dioxygenase (EC 1.13.11.16), encoded by WP_081812662.1.
- H2O + 2-Hydroxy-6-oxonona-2,4-diene-1,9-dioate -> H+ + 2-Oxopent-4-enoate + Succinate in the cytosol. 2-hydroxy-6-ketonona-2,4-dienedioic acid hydrolase (EC 3.7.1.14), encoded by WP_036432180.1.
- 5-Dehydro-D-gluconate + H+ + NADPH <-> D-Gluconate + NADP+ in the cytosol. 5-dehydro-D-gluconate reductase (EC 1.1.1.69), encoded by WP_036432282.1 or WP_036439917.1 or WP_036442208.1.
- ATP + D-Gluconate -> 6-Phospho-D-gluconate + ADP + H+ in the cytosol. Gluconokinase (EC 2.7.1.12), encoded by WP_036441949.1.
- N-acetylmuramate 6-phosphate + H2O -> N-Acetyl-D-glucosamine 6-phosphate + D-Lactate in the cytosol. N-acetylmuramate 6-phosphate hydrolase (EC 4.2.1.126), no gene assigned.
- N-Acetyl-D-glucosamine 6-phosphate + H2O -> Acetate + D-Glucosamine 6-phosphate in the cytosol. N-acetylglucosamine-6-phosphate deacetylase (EC 3.5.1.25), encoded by WP_051578433.1.
- D-Glucosamine 6-phosphate + H2O -> D-Fructose 6-phosphate + Ammonium in the cytosol. Glucosamine-6-phosphate deaminase (EC 3.5.99.6), encoded by WP_036432338.1 or WP_051579092.1.
- D-Mannose 6-phosphate <-> D-Fructose 6-phosphate in the cytosol. Mannose-6-phosphate isomerase (EC 5.3.1.8), encoded by WP_036428453.1 or WP_036433718.1.
- N-Acetyl-D-mannosamine 6-phosphate <-> N-Acetyl-D-glucosamine 6-phosphate in the cytosol. N-acetylmannosamine 6-phosphate epimerase (EC 5.1.3.9), encoded by WP_081812722.1.
- N-Acetylneuraminate -> N-Acetyl-D-mannosamine + Pyruvate in the cytosol. N-Acetylneuraminate lyase (EC 4.1.3.3), encoded by WP_036437946.1.
- N-Acetyl-D-mannosamine + ATP -> N-Acetyl-D-mannosamine 6-phosphate + ADP + H+ in the cytosol. N-acetyl-D-mannosamine kinase (EC 2.7.1.60), no gene assigned.
- Methanol + NAD+ <-> Formaldehyde + H+ + NADH in the cytosol. Alcohol dehydrogenase (methanol) (EC 1.1.1.244), encoded by WP_051578905.1.
- D-Glyceraldehyde + H+ + NADH <-> Glycerol + NAD+ in the cytosol. Alcohol dehydrogenase (glycerol) (EC 1.1.1.72), encoded by WP_036432970.1 or WP_036435285.1.
- ATP + Glycerol -> ADP + Glycerol 3-phosphate + H+ in the cytosol. Glycerol kinase (EC 2.7.1.30), encoded by WP_036431744.1 or WP_036432197.1 or WP_036436795.1.
- Glycerol 3-phosphate + H2O -> Glycerol + Phosphate in the cytosol. Glycerol-3-phosphatase (EC 3.1.3.21), encoded by WP_036440429.1.
- NAD+ + Butanol <-> Butanal + H+ + NADH in the cytosol. Alcohol dehydrogenase (butanol) (EC 1.1.1, 1.1.1.-), encoded by WP_036432638.1 or WP_036435285.1 or WP_051578905.1.
- Butanal + H2O + NAD+ -> Butyrate (n-C4:0) + 2 H+ + NADH in the cytosol. Aldehyde dehydrogenase (butanal, NAD), encoded by WP_036435801.1.
- H2O + NAD+ + Phenylacetaldehyde <-> 2 H+ + NADH + Phenylacetic acid in the cytosol. Aldehyde dehydrogenase (phenylacetaldehyde, NAD) (EC 1.2.1.5), encoded by WP_036429504.1 or WP_036436875.1.
- Allantoate + 2 H+ + 2 H2O -> CO2 + 2 Ammonium + (-)-Ureidoglycolate in the cytosol. Allantoate amidohydrolase (EC 3.5.3.9), encoded by WP_036430190.1 or WP_036432841.1.
- L-Arginine + H2O -> L-Citrulline + Ammonium in the cytosol. Arginine deiminase (EC 3.5.3.6), encoded by WP_036429162.1 or WP_036438155.1 or WP_073904816.1.
- H2O + Cyclic diguanosine monophosphate -> H+ + 5-Phosphoguanylyl(3->5)guanosine in the cytosol. 3,5-cyclic-nucleotide phosphodiesterase, encoded by WP_036427910.1 or WP_036429954.1 or WP_036434066.1 or WP_036437833.1 or WP_036439109.1 or WP_081812808.1.
- D-tartrate -> H2O + Oxaloacetate in the cytosol. D(-)-tartrate dehydratase (EC 4.2.1.81), encoded by WP_036441238.1.
- H2O + Sucrose 6-phosphate -> D-Fructose + D-Glucose 6-phosphate in the cytosol. Beta-fructofuranosidase (EC 3.2.1.26), encoded by WP_036430075.1.
- ATP + D-Fructose -> ADP + D-Fructose 6-phosphate + H+ in the cytosol. Hexokinase (D-fructose:ATP) (EC 2.7.1.4), encoded by WP_036429612.1 or WP_036433860.1 or WP_036442548.1.
- D-Glucose 1-phosphate <-> D-Glucose 6-phosphate in the cytosol. Phosphoglucomutase (EC 5.4.2.5), encoded by WP_036428010.1.
- D-Glucose 6-phosphate + UDPglucose -> H+ + Alpha,alpha'-Trehalose 6-phosphate + UDP in the cytosol. Alpha,alpha-trehalose-phosphate synthase (UDP-forming) (EC 2.4.1.15), encoded by WP_036429997.1.
- H2O + Alpha,alpha'-Trehalose 6-phosphate -> D-Glucose 6-phosphate + D-Glucose in the cytosol. Trehalose-6-phosphate hydrolase (EC 3.2.1.93), encoded by WP_036434012.1 or WP_036436037.1.
- H2O + Alpha,alpha'-Trehalose 6-phosphate -> Phosphate + Trehalose in the cytosol. Trehalose-phosphatase (EC 3.1.3.12), encoded by WP_036432163.1.
- Trehalose <-> Maltose in the cytosol. Maltose trehalose isomerase (EC 5.4.99.16), encoded by WP_036435104.1 or WP_036436037.1.
- Maltose + Maltotriose -> D-Glucose + Maltotetraose in the cytosol. Amylomaltase (maltotriose) (EC 2.4.1.25), encoded by WP_036439777.1.
- Maltose + Maltotetraose -> D-Glucose + Maltopentaose in the cytosol. Amylomaltase (maltotetraose) (EC 2.4.1.25), encoded by WP_036439777.1.
- Maltose + Maltopentaose -> D-Glucose + Maltohexaose in the cytosol. Amylomaltase (maltopentaose) (EC 2.4.1.25), encoded by WP_036439777.1.
- Maltose + Maltohexaose -> D-Glucose + Maltoheptaose in the cytosol. Amylomaltase (maltohexaose) (EC 2.4.1.25), encoded by WP_036439777.1.
- Maltopentaose + Phosphate <-> D-Glucose 1-phosphate + Maltotetraose in the cytosol. Maltodextrin phosphorylase (maltopentaose) (EC 2.4.1.1), no gene assigned.
- H2O + Maltotetraose -> D-Glucose + Maltotriose in the cytosol. Maltodextrin glucosidase (maltotetraose), encoded by WP_036439995.1.
- H2O + Maltotriose -> D-Glucose + Maltose in the cytosol. Maltodextrin glucosidase (maltotriose) (EC 3.2.1.20), encoded by WP_036439995.1.
- ATP + D-Fructose 1-phosphate -> ADP + D-Fructose 1,6-bisphosphate + H+ in the cytosol. Fructose-1-phosphate kinase (EC 2.7.1.56), encoded by WP_036430254.1.
- D-Galactonate -> 2-Dehydro-3-deoxy-D-galactonate + H2O in the cytosol. Galactonate dehydratase (EC 4.2.1.6), encoded by WP_036431862.1 or WP_036431864.1.
- 2-Dehydro-3-deoxy-D-galactonate + ATP -> 2-Dehydro-3-deoxy-D-galactonate 6-phosphate + ADP + H+ in the cytosol. 2-dehydro-3-deoxygalactonokinase (EC 2.7.1.58), encoded by WP_036431868.1.
- H2O + Melibiose -> D-Galactose + D-Glucose in the cytosol. A-galactosidase (melibiose) (EC 3.2.1.22), encoded by WP_036432340.1.
- ATP + D-Galactose <-> ADP + Alpha-D-Galactose 1-phosphate + H+ in the cytosol. Galactokinase (EC 2.7.1.6), encoded by WP_036439736.1.
- D-Glucarate -> 5-Dehydro-4-deoxy-D-glucarate + H2O in the cytosol. Glucarate dehydratase (EC 4.2.1.40), encoded by WP_036431980.1 or WP_036435341.1.
- 5-Dehydro-4-deoxy-D-glucarate -> 2-Hydroxy-3-oxopropanoate + Pyruvate in the cytosol. 5-dehydro-4-deoxyglucarate aldolase (EC 4.1.2.20), encoded by WP_036431614.1 or WP_036438368.1.
- Hydroxypyruvate <-> 2-Hydroxy-3-oxopropanoate in the cytosol. Hydroxypyruvate isomerase (EC 5.3.1.22), encoded by WP_036429886.1.
- 2-Hydroxy-3-oxopropanoate + H+ + NADH <-> (R)-Glycerate + NAD+ in the cytosol. Tartronate semialdehyde reductase (EC 1.1.1.60), encoded by WP_036442055.1.
- Galactitol 1-phosphate + NAD+ <-> H+ + NADH + D-Tagatose 6-phosphate in the cytosol. Galactitol-1-phosphate dehydrogenase (EC 1.1.1.251, 1.1.1.), encoded by WP_036433612.1.
- ATP + D-Tagatose 6-phosphate -> ADP + H+ + D-Tagatose 1,6-biphosphate in the cytosol. Phosphofructokinase (EC 2.7.1.56), encoded by WP_036430254.1 or (WP_036432336.1 and WP_081812513.1).
- D-Glucuronate <-> D-Fructuronate in the cytosol. Glucuronate isomerase (D-glucuronate) (EC 5.3.1.12), no gene assigned.
- D-Mannonate + NAD+ <-> D-Fructuronate + H+ + NADH in the cytosol. Mannonate oxidoreductase (EC 1.1.1.57), encoded by WP_081812567.1.
- H+ + Hydroxypyruvate + NADH -> (R)-Glycerate + NAD+ in the cytosol. Hydroxypyruvate reductase (NADH) (EC 1.1.1.81), encoded by WP_036428003.1 or WP_036438006.1 or WP_081812507.1 or WP_081812688.1.
- H+ + Hydroxypyruvate + NADPH -> (R)-Glycerate + NADP+ in the cytosol. Hydroxypyruvate reductase (NADPH) (EC 1.1.1.81), encoded by WP_081812507.1 or WP_081812688.1.
- Myo-Inositol + NADP+ <-> H+ + NADPH + 2-Inosose in the cytosol. Ketoinositol reductase, encoded by WP_036442585.1 or WP_036442591.1.
- D-Malate + NAD+ -> CO2 + NADH + Pyruvate in the cytosol. Malate decarboxylating oxidoreductase (decarboxylating) (EC 1.1.1.83), encoded by WP_036433885.1.
- D-Mannonate -> 2-Dehydro-3-deoxy-D-gluconate + H2O in the cytosol. D-mannonate hydrolyase (EC 4.2.1.8), no gene assigned.
- 2-Dehydro-3-deoxy-D-gluconate + ATP -> 2-Dehydro-3-deoxy-D-gluconate 6-phosphate + ADP + H+ in the cytosol. 2-dehydro-3-deoxygluconokinase (EC 2.7.1.45), encoded by WP_036433595.1 or WP_051579305.1.
- H+ + NADPH + O2 + Phenylacetyl-CoA -> H2O + NADP+ + Ring 1,2-epoxyphenylacetyl-CoA in the cytosol. Ring 1,2-phenylacetyl-CoA epoxidase (NADPH), no gene assigned.
- Ring 1,2-epoxyphenylacetyl-CoA <-> 2-oxepin-2(3H)-ylideneacetyl-CoA in the cytosol. Ring 1,2-epoxyphenylacetyl-CoA isomerase (oxepin-CoA forming), encoded by WP_036427879.1.
- 2-oxepin-2(3H)-ylideneacetyl-CoA + 2 H2O + NADP+ -> 3-oxo-5,6-dehydrosuberyl-CoA + 2 H+ + NADPH in the cytosol. Oxepin-CoA hydrolase/ 3-oxo-5,6-dehydrosuberyl-CoA semialdehyde dehydrogenase (NADP+), no gene assigned.
- 3-oxo-5,6-dehydrosuberyl-CoA + CoA -> 2,3-dehydroadipyl-CoA + Acetyl-CoA in the cytosol. 3-oxo-5,6-dehydrosuberyl-CoA thiolase (EC 2.3.1.223), encoded by WP_036427879.1 and WP_036437892.1.
- 2,3-dehydroadipyl-CoA + H2O <-> (3S)-3-Hydroxyadipyl-CoA in the cytosol. 2,3-dehydroadipyl-CoA hydratase (EC 4.2.1.17), encoded by WP_036430039.1 or WP_051578730.1.
- (3S)-3-Hydroxyadipyl-CoA + NAD+ <-> H+ + NADH + 3-Oxoadipyl-CoA in the cytosol. 3-hydroxyadipyl-CoA dehydrogenase (NAD+) (EC 1.1.1.35), encoded by WP_036428860.1.
- 2-Phosphoglycolate + H2O -> Glycolate + Phosphate in the cytosol. Phosphoglycolate phosphatase (EC 3.1.3.18), encoded by WP_036432657.1 or WP_051578522.1 or WP_051579205.1.
- Glycolate + Ubiquinone-8 -> Glyoxylate + Ubiquinol-8 in the cytosol. Glycolate oxidase, encoded by WP_036438543.1.
- Glycolate + Menaquinone 8 -> Glyoxylate + Menaquinol 8 in the cytosol. Glycolate oxidase, encoded by WP_036438543.1.
- 2-Demethylmenaquinone 8 + Glycolate -> 2-Demethylmenaquinol 8 + Glyoxylate in the cytosol. Glycolate oxidase, encoded by WP_036438543.1.
- D-Mannose 1-phosphate <-> D-Mannose 6-phosphate in the cytosol. Phosphomannomutase (EC 5.4.2.8), encoded by WP_036428458.1 or WP_036428694.1 or WP_036428946.1.
- H2O + D-Mannose 6-phosphate -> D-Mannose + Phosphate in the cytosol. Mannose 6-phosphate phosphatase, encoded by WP_036439494.1.
- ATP + D-Mannose -> ADP + H+ + D-Mannose 6-phosphate in the cytosol. Hexokinase (D-mannose:ATP) (EC 2.7.1.7), encoded by WP_036442548.1.
- 2-Deoxy-D-ribose 1-phosphate <-> 2-Deoxy-D-ribose 5-phosphate in the cytosol. Phosphopentomutase 2 (deoxyribose) (EC 5.4.2.7), no gene assigned.
- 2-Deoxy-D-ribose 5-phosphate -> Acetaldehyde + Glyceraldehyde 3-phosphate in the cytosol. Deoxyribose-phosphate aldolase (EC 4.1.2.4), encoded by WP_036429627.1.
- H+ + NADH + O2 + Phenylpropanoate -> Cis-3-(3-carboxyethyl)-3,5-cyclohexadiene-1,2-diol + NAD+ in the cytosol. Phenylpropanoate Dioxygenase (EC 1.14.12.19), encoded by WP_036427961.1 and WP_036428829.1 and WP_036428831.1 and WP_051578436.1.
- Cis-3-(3-carboxyethyl)-3,5-cyclohexadiene-1,2-diol + NAD+ -> 3-(2,3-Dihydroxyphenyl)propanoate + H+ + NADH in the cytosol. 2,3-dihydroxyphenylpropionate dehydrogenase (EC 1.3.1.87), encoded by WP_036428843.1.
- ATP + D-Ribose -> ADP + H+ + Alpha-D-Ribose 5-phosphate in the cytosol. Ribokinase (EC 2.7.1.15), encoded by WP_036430646.1 or WP_036442647.1.
- L-Rhamnose <-> L-Rhamnulose in the cytosol. L-rhamnose isomerase (EC 5.3.1.14), encoded by WP_036433247.1.
- ATP + L-Rhamnulose -> ADP + H+ + L-Rhamnulose 1-phosphate in the cytosol. Rhamnulokinase (EC 2.7.1.5), encoded by WP_036433252.1.
- H2O + Sucrose -> D-Fructose + D-Glucose in the cytosol. Sucrose hydrolyzing enzyme (EC 3.2.1.48), encoded by WP_036430075.1.
- 2-Oxoglutarate + O2 + Taurine -> Aminoacetaldehyde + CO2 + H+ + Sulfite + Succinate in the cytosol. Taurine dioxygenase (EC 1.14.11.17), encoded by WP_036428893.1 or WP_036440146.1.
- UDPglucose <-> UDPgalactose in the cytosol. UDPglucose 4-epimerase (EC 5.1.3.2), encoded by WP_036429475.1 or WP_036429558.1 or WP_036429587.1 or WP_036431009.1 or WP_036431943.1 or WP_036442926.1.
- (S)-3-Methyl-2-oxopentanoate + CoA + Ferredoxin (oxidized form 4:2) <-> CO2 + H+ + 2-Methylbutanoyl-CoA + Ferredoxin (reduced form 4:2) in the cytosol. 3-methyl-2-oxopentanoate dehydrogenase (ferredoxin), no gene assigned.
- D-Xylose <-> D-Xylulose in the cytosol. Xylose isomerase (EC 5.3.1.5), no gene assigned.
- ATP + D-Xylulose -> ADP + H+ + D-Xylulose 5-phosphate in the cytosol. Xylulokinase (EC 2.7.1.17), encoded by WP_036430749.1 or WP_036436413.1 or WP_036441587.1 or WP_036441961.1.
- Formyl-CoA + Oxalate <-> Formate + Oxalyl-CoA in the cytosol. Formyl-CoA Transferase (EC 2.8.3.16), encoded by WP_036433223.1 or WP_036436152.1.
- H+ + Oxalyl-CoA -> CO2 + Formyl-CoA in the cytosol. Oxalyl-CoA decarboxylase (EC 4.1.1.8), encoded by WP_036438728.1.
- Gamma-glutamyl-gamma-butyraldehyde + H2O + NADP+ <-> Gamma-glutamyl-gamma aminobutyric acid + 2 H+ + NADPH in the cytosol. Gamma-glutamyl-gamma aminobutyric acid dehydrogenase (EC 1.2.1.-), encoded by WP_036432469.1.
- Gamma-glutamyl-gamma aminobutyric acid + H2O -> 4-Aminobutanoate + L-Glutamate in the cytosol. Gamma-glutamyl-gamma-aminobutyric acid hydrolase (EC 3.5.1.94), encoded by WP_081812530.1.
- ATP + L-Glutamate + Putrescine -> ADP + Gamma-glutamyl-putrescine + H+ + Phosphate in the cytosol. Gamma glutamyl putrescine synthase (EC 6.3.1.11), encoded by WP_036439334.1.
- Gamma-glutamyl-putrescine + H2O + O2 -> Gamma-glutamyl-gamma-butyraldehyde + Hydrogen peroxide + Ammonium in the cytosol. Gamma glutamyl putrescine oxidase, encoded by WP_036431016.1.

Genes: WP_036430085.1, WP_036436120.1, WP_036432282.1, WP_036439917.1, WP_036442208.1, WP_036437946.1, WP_051578433.1, WP_051578905.1, WP_036432970.1, WP_036435285.1, WP_036432638.1, WP_036429504.1, WP_036436875.1, WP_036428962.1, WP_036429651.1, WP_036430368.1, WP_036432469.1, WP_036435801.1, WP_036437631.1, WP_063835117.1, WP_036428634.1, WP_036429931.1, WP_036430190.1, WP_036432841.1, WP_036439777.1, WP_081812722.1, WP_036429162.1, WP_036438155.1, WP_073904816.1, WP_036427910.1, WP_036429954.1, WP_036434066.1, WP_036437833.1, WP_036439109.1, WP_081812808.1, WP_036431868.1, WP_036433595.1, WP_051579305.1, WP_036431864.1, WP_036430039.1, WP_051578730.1, WP_081812662.1, WP_036428843.1, WP_036429627.1, WP_036441238.1, WP_036430075.1, WP_036433223.1, WP_036436152.1, WP_036430254.1, WP_036440429.1, WP_036432338.1, WP_051579092.1, WP_036431862.1, WP_036439736.1, WP_036432340.1, WP_081812530.1, WP_036431016.1, WP_036439334.1, WP_036431614.1, WP_036438368.1, WP_036431980.1, WP_036435341.1, WP_036433612.1, WP_036438543.1, WP_036431744.1, WP_036432197.1, WP_036436795.1, WP_036441949.1, WP_036428860.1, WP_036442548.1, WP_036429612.1, WP_036433860.1, WP_036432180.1, WP_036430081.1, WP_036429886.1, WP_036428003.1, WP_036438006.1, WP_081812507.1, WP_081812688.1, WP_036442585.1, WP_036442591.1, WP_051578943.1, WP_036433007.1, WP_036433885.1, WP_036428453.1, WP_036433718.1, WP_081812567.1, WP_036442446.1, WP_036432834.1, WP_036436661.1, WP_036442448.1, WP_036429404.1, WP_036433229.1, WP_036439995.1, WP_036433935.1, WP_036433608.1, WP_036436023.1, WP_051579055.1, WP_036436091.1, WP_036436092.1, WP_036441682.1, WP_036442270.1, WP_036439494.1, WP_036435104.1, WP_036436037.1, WP_036438728.1, WP_036427879.1, WP_036437892.1, WP_036432336.1, WP_081812513.1, WP_036432657.1, WP_051578522.1, WP_051579205.1, WP_036428010.1, WP_036428458.1, WP_036428694.1, WP_036428946.1, WP_081812658.1, WP_036428956.1, WP_036428957.1, WP_036434365.1, WP_036427961.1, WP_036428829.1, WP_036428831.1, WP_051578436.1, WP_036430646.1, WP_036442647.1, WP_036433247.1, WP_036433252.1, WP_036428893.1, WP_036440146.1, WP_036434012.1, WP_036432163.1, WP_036429997.1, WP_036442055.1, WP_036429475.1, WP_036429558.1, WP_036429587.1, WP_036431009.1, WP_036431943.1, WP_036442926.1, WP_036430749.1, WP_036436413.1, WP_036441587.1, WP_036441961.1